Phytoene biosynthesis in Planotetraspora mira

Class: Carotenoid biosynthesis. Proteins placed by automatic annotation (unreviewed entries).

Other members. Genes: Pmi06nite_24980 (A0A8J3TNG5)
